MapMan bin: Polyamine metabolism > polyamine degradation > FAD-dependent polyamine oxidase activities
Species: Phyllostachys edulis
Database: MapMan bin assignment (PLAZA 5.0)
Identifier: 8.5.2
Parent bin: Polyamine metabolism > polyamine degradation
Child terms with annotated genes: Polyamine metabolism > polyamine degradation > FAD-dependent polyamine oxidase activities > cytosolic polyamine oxidase (PAO1) (3); Polyamine metabolism > polyamine degradation > FAD-dependent polyamine oxidase activities > peroxisomal polyamine oxidase (PAO2/3/4) (6); Polyamine metabolism > polyamine degradation > FAD-dependent polyamine oxidase activities > polyamine oxidase (PAO5) (2)

Polyamine metabolism > polyamine degradation > FAD-dependent polyamine oxidase activities > cytosolic polyamine oxidase (PAO1) (3):
PH02Gene05431, PH02Gene47611, PH02Gene50222

Polyamine metabolism > polyamine degradation > FAD-dependent polyamine oxidase activities > peroxisomal polyamine oxidase (PAO2/3/4) (6):
PH02Gene00353, PH02Gene00354, PH02Gene20603, PH02Gene20604, PH02Gene01834, PH02Gene21981

Polyamine metabolism > polyamine degradation > FAD-dependent polyamine oxidase activities > polyamine oxidase (PAO5) (2):
PH02Gene05065, PH02Gene16969
